Chromatin organisation > post-translational histone modification > histone acetylation > NuA4 histone acetyltransferase complex > Piccolo module > component EPL1
Miscanthus sinensis, MapMan bin assignment (PLAZA 5.0)

Identifier: 12.3.1.1.1.1
Parent bin: Chromatin organisation > post-translational histone modification > histone acetylation > NuA4 histone acetyltransferase complex > Piccolo module

Genes assigned to this bin (2):
- MisinT360500
- Misin04G145000
